Phosphatidylethanolamine biosynthesis in Fontimonas thermophila

Class: Phospholipid metabolism. Proteins placed by automatic annotation (unreviewed entries).

Sub-pathway: phosphatidylethanolamine from CDP-diacylglycerol
Step 2 of 2: phosphatidylserine decarboxylase (EC 4.1.1.65). Genes: psd (SAMN04488120_10285, A0A1I2HQS0)
  a 1,2-diacyl-sn-glycero-3-phospho-L-serine + H(+) = a 1,2-diacyl-sn-glycero-3-phosphoethanolamine + CO2 [RHEA:20828]
